MapMan bin: External stimuli response > light > red/far red light
Species: Oryza sativa Japonica Group
Database: MapMan bin assignment (MapMan store resource 541)
Identifier: 26.1.1
Parent bin: External stimuli response > light
Child terms with annotated genes: External stimuli response > light > red/far red light > phytochrome photoreceptor (PHY) (3); External stimuli response > light > red/far red light > phytochrome signalling mediator (SRR1) (3); External stimuli response > light > red/far red light > regulatory protein (FHY1/FHL) of PHY-A translocation (1); External stimuli response > light > red/far red light > regulatory protein (LAF1) of phytochrome signalling pathway (3); External stimuli response > light > red/far red light > substrate adaptor module of CUL4-DDB1 ubiquitin ligase complex (2); External stimuli response > light > red/far red light > substrate adaptor of regulatory SCF ubiquitin ligase (EID1) (1); External stimuli response > light > red/far red light > substrate adaptor of regulatory SCF ubiquitin ligase (AFR) (2); External stimuli response > light > red/far red light > transcriptional regulator (PIF) (4); External stimuli response > light > red/far red light > phytochrome-mediated agravitropism (1)

External stimuli response > light > red/far red light > phytochrome photoreceptor (PHY) (3):
LOC4332623, LOC4333930, LOC4334135

External stimuli response > light > red/far red light > phytochrome signalling mediator (SRR1) (3):
- LOC4337632 (protein SENSITIVITY TO RED LIGHT REDUCED 1)
- LOC107277286 (uncharacterized LOC107277286)
- LOC107277493 (uncharacterized LOC107277493)

External stimuli response > light > red/far red light > regulatory protein (FHY1/FHL) of PHY-A translocation (1):
LOC4332397

External stimuli response > light > red/far red light > regulatory protein (LAF1) of phytochrome signalling pathway (3):
LOC4328065, LOC4330115, LOC4336500

External stimuli response > light > red/far red light > substrate adaptor module of CUL4-DDB1 ubiquitin ligase complex (2):
LOC4330868 LOC4339663

External stimuli response > light > red/far red light > substrate adaptor of regulatory SCF ubiquitin ligase (EID1) (1):
LOC9272149

External stimuli response > light > red/far red light > substrate adaptor of regulatory SCF ubiquitin ligase (AFR) (2):
- LOC4341715 (F-box protein AFR)
- LOC4342423 (F-box/kelch-repeat protein At1g30090)

External stimuli response > light > red/far red light > transcriptional regulator (PIF) (4):
- LOC4334324 (transcription factor PHYTOCHROME INTERACTING FACTOR-LIKE 13-like)
- LOC4342383 (transcription factor PHYTOCHROME INTERACTING FACTOR-LIKE 13-like)
- LOC4352761 (transcription factor PHYTOCHROME INTERACTING FACTOR-LIKE 13-like)
- LOC9270162 (transcription factor PHYTOCHROME INTERACTING FACTOR-LIKE 13-like)

External stimuli response > light > red/far red light > phytochrome-mediated agravitropism (1):
LOC4334633
